Organism: Asparagus officinalis
Source: MapMan bin assignment (PLAZA 5.0)

Component COG1 (2):
evm.TU.AsparagusV1_07.2871.V1.1 evm.TU.AsparagusV1_07.2870.V1.1

Component COG2 (1):
evm.TU.AsparagusV1_04.1425.V1.1

Component COG3 (2):
evm.TU.AsparagusV1_03.1152.V1.1, evm.TU.AsparagusV1_07.3809.V1.1

Component COG4 (2):
evm.TU.AsparagusV1_04.1157.V1.1, evm.TU.AsparagusV1_07.1645.V1.1

Component COG5 (1):
evm.TU.AsparagusV1_09.771.V1.1

Component COG6 (6):
evm.TU.AsparagusV1_02.2043.V1.1, evm.TU.AsparagusV1_02.2214.V1.1, evm.TU.AsparagusV1_02.2216.V1.1, evm.TU.AsparagusV1_05.2122.V1.1, evm.TU.AsparagusV1_05.2508.V1.1, evm.TU.AsparagusV1_Unassigned.706.V1.1

Component COG7 (1):
evm.TU.AsparagusV1_01.1414.V1.1

Component COG8 (1):
evm.TU.AsparagusV1_Unassigned.783.V1.1

MapMan bin: Vesicle trafficking > Golgi-ER retrograde trafficking > vesicle tethering > COG tethering complex
Identifier: 22.2.3.1
Parent bin: Vesicle trafficking > Golgi-ER retrograde trafficking > vesicle tethering
Child terms with annotated genes: Vesicle trafficking > Golgi-ER retrograde trafficking > vesicle tethering > COG tethering complex > component COG1 (2); Vesicle trafficking > Golgi-ER retrograde trafficking > vesicle tethering > COG tethering complex > component COG2 (1); Vesicle trafficking > Golgi-ER retrograde trafficking > vesicle tethering > COG tethering complex > component COG3 (2); Vesicle trafficking > Golgi-ER retrograde trafficking > vesicle tethering > COG tethering complex > component COG4 (2); Vesicle trafficking > Golgi-ER retrograde trafficking > vesicle tethering > COG tethering complex > component COG5 (1); Vesicle trafficking > Golgi-ER retrograde trafficking > vesicle tethering > COG tethering complex > component COG6 (6); Vesicle trafficking > Golgi-ER retrograde trafficking > vesicle tethering > COG tethering complex > component COG7 (1); Vesicle trafficking > Golgi-ER retrograde trafficking > vesicle tethering > COG tethering complex > component COG8 (1)
